# Carbohydrate metabolism > nucleotide sugar biosynthesis > GDP-D-mannose biosynthesis > GDP-D-mannose pyrophosphorylase activator (KONJAC)

Organism: Glycine max
Source: MapMan bin assignment (MapMan store resource 533)

Genes assigned to this bin (3):
- LOC100780801 (mannose-1-phosphate guanyltransferase alpha)
- LOC100782402 (mannose-1-phosphate guanyltransferase alpha)
- LOC100817201 (mannose-1-phosphate guanyltransferase alpha-B)

Identifier: 3.13.1.2
Parent bin: Carbohydrate metabolism > nucleotide sugar biosynthesis > GDP-D-mannose biosynthesis
